Organism: Melittangium boletus DSM 14713, genome GCF_002305855.1 (Myxococcota); 12 of 14 orthologous groups of one pathway present.

- GlnS, Glutamyl-tRNA synthetase (COG0008; EC 6.1.1.17): MEBOL_RS02810 (WP_095975959.1, 479 aa), MEBOL_RS19655 (WP_095978881.1, 568 aa), MEBOL_RS23940 (WP_095979627.1, 314 aa)
  tRNA(Glu) + L-glutamate + ATP = L-glutamyl-tRNA(Glu) + AMP + diphosphate
- HemA, Glutamyl-tRNA reductase (COG0373; EC 1.2.1.70): MEBOL_RS02960 (WP_095975984.1, 438 aa)
  (S)-4-amino-5-oxopentanoate + tRNA(Glu) + NADP(+) = L-glutamyl-tRNA(Glu) + NADPH + H(+)
- HemL, Glutamate-1-semialdehyde aminotransferase (COG0001; EC 5.4.3.8): MEBOL_RS19290 (WP_095978822.1, 431 aa), MEBOL_RS24865 (WP_095979790.1, 428 aa), MEBOL_RS29830 (WP_245920178.1, 4380 aa)
  (S)-4-amino-5-oxopentanoate = 5-aminolevulinate
- HemB, Delta-aminolevulinic acid dehydratase (porphobilinogen synthase) (COG0113; EC 4.2.1.24): MEBOL_RS32005 (WP_095980991.1, 324 aa)
  2 5-aminolevulinate = porphobilinogen + 2 H2O + H(+)
- HemC, Porphobilinogen deaminase (COG0181; EC 2.5.1.61): MEBOL_RS02955 (WP_095975983.1, 312 aa)
  4 porphobilinogen + H2O = hydroxymethylbilane + 4 NH4(+)
- HemD, Uroporphyrinogen-III synthase (COG1587; EC 4.2.1.75): MEBOL_RS02950 (WP_245920002.1, 232 aa)
  hydroxymethylbilane = uroporphyrinogen III + H2O
- HemE, Uroporphyrinogen-III decarboxylase (COG0407; EC 4.1.1.37): MEBOL_RS27550 (WP_095980241.1, 345 aa)
  uroporphyrinogen III + 4 H(+) = coproporphyrinogen III + 4 CO2
- HemF, Coproporphyrinogen III oxidase, oxygen-dependent (COG0408; EC 1.3.3.3): MEBOL_RS12680 (WP_095977680.1, 299 aa)
  coproporphyrinogen III + O2 + 2 H(+) = protoporphyrinogen IX + 2 CO2 + 2 H2O
- HemN, Coproporphyrinogen III oxidase, SAM-dependent (COG0635; EC 1.3.98.3): MEBOL_RS23260 (WP_095979509.1, 408 aa)
  coproporphyrinogen III + 2 S-adenosyl-L-methionine = protoporphyrinogen IX + 2 5'-deoxyadenosine + 2 L-methionine + 2 CO2
- HemY, Protoporphyrinogen IX oxidase (COG1232; EC 1.3.3.4): MEBOL_RS03730 (WP_095976111.1, 430 aa), MEBOL_RS04860 (WP_095976314.1, 730 aa), MEBOL_RS23565 (WP_179956286.1, 544 aa), MEBOL_RS24135 (WP_095979663.1, 454 aa), MEBOL_RS26305 (WP_095980031.1, 437 aa), MEBOL_RS38460 (WP_157823920.1, 452 aa)
  protoporphyrinogen IX + 3 O2 = protoporphyrin IX + 3 H2O2
- HemH, Protoheme ferro-lyase (ferrochelatase) (COG0276; EC 4.99.1.1): MEBOL_RS25680 (WP_095979931.1, 359 aa)
- CysG2, Siroheme synthase (precorrin-2 oxidase/ferrochelatase domain) (COG1648; EC 1.3.1.76): MEBOL_RS00160 (WP_095975518.1, 213 aa)
  precorrin-2 + NAD(+) = sirohydrochlorin + NADH + 2 H(+)
Not found in this genome: FldA (COG0716), HemJ (COG1981)

Pathway or system: Heme biosynthesis.
